Tyrosine metabolism in unclassified Clostridiales 2 (metagenomic species pangenome msp_1253)
Subsystem of Gut microbiome atlas model msp_1253, a genome-scale metabolic model of unclassified Clostridiales 2 (metagenomic species pangenome msp_1253). It holds 8 reactions.
The model file names no subsystems; reactions are grouped by the subsystem or pathway that their identifiers have in BiGG, VMH, KEGG or MetaCyc, so a group may be only a fragment of its pathway.

reaction | equation | compartment | EC | gene rule | PMID
3-Fumarylpyruvate acylhydrolase | H2O + 3-Fumarylpyruvate → Pyruvate + H+ + Fumarate | cytosol | 3.7.1.5 | - | -
S-Adenosyl-L-methionine:catechol O-methyltransferase | S-Adenosyl-L-methionine + Arterenol → S-Adenosyl-homocysteine + H+ + L-Normetanephrine | cytosol | 2.1.1.6 | - | -
S-Adenosyl-L-methionine:catechol O-methyltransferase | S-Adenosyl-L-methionine + Homoprotocatechuate ⇌ S-Adenosyl-homocysteine + H+ + Homovanillate | cytosol | 2.1.1.6 | - | -
S-Adenosyl-L-methionine:catechol O-methyltransferase | S-Adenosyl-L-methionine + Dihydroxymandelic acid ⇌ S-Adenosyl-homocysteine + H+ + Vanillylmandelic acid | cytosol | 2.1.1.6 | - | -
S-Adenosyl-L-methionine:catechol O-methyltransferase | S-Adenosyl-L-methionine + L-Adrenaline → S-Adenosyl-homocysteine + H+ + L-Metanephrine | cytosol | 2.1.1.6 | - | -
S-Adenosyl-L-methionine:catechol O-methyltransferase | S-Adenosyl-L-methionine + Dopamine → S-Adenosyl-homocysteine + H+ + 3-Methoxytyramine | cytosol | 2.1.1.6 | - | -
3,4-Dihydroxyphenylethyleneglycol:NAD+ oxidoreductase | NADH + H+ + 3,4-Dihydroxymandelaldehyde → NAD + 3,4-Dihydroxyphenylethyleneglycol | cytosol | 1.1.1.1 | - | -
S-Adenosyl-L-methionine:catechol O-methyltransferase | S-Adenosyl-L-methionine + 3,4-Dihydroxyphenylethyleneglycol → S-Adenosyl-homocysteine + H+ + 3-Methoxy-4-hydroxyphenylethyleneglycol | cytosol | 2.1.1.6 | - | -